IMP biosynthesis via de novo pathway in Pseudomonas mangrovi

Class: Purine metabolism. Proteins placed by automatic annotation (unreviewed entries).

Sub-pathway: IMP from 5-formamido-1-(5-phospho-D-ribosyl)imidazole-4-carboxamide
Step 1 of 1: IMP cyclohydrolase (EC 3.5.4.10); phosphoribosylaminoimidazolecarboxamide formyltransferase (EC 2.1.2.3). Genes: purH (DBO85_01845, A0A2T5PF96)
  IMP + H2O = 5-formamido-1-(5-phospho-D-ribosyl)imidazole-4-carboxamide [RHEA:18445]
  (6R)-10-formyltetrahydrofolate + 5-amino-1-(5-phospho-beta-D-ribosyl)imidazole-4-carboxamide = 5-formamido-1-(5-phospho-D-ribosyl)imidazole-4-carboxamide + (6S)-5,6,7,8-tetrahydrofolate [RHEA:22192]

Sub-pathway: N(1)-(5-phospho-D-ribosyl)glycinamide from 5-phospho-alpha-D-ribose 1-diphosphate
Step 1 of 2: amidophosphoribosyltransferase (EC 2.4.2.14). Genes: purF (DBO85_18245, A0A2T5P4N5)
  5-phospho-beta-D-ribosylamine + L-glutamate + diphosphate = 5-phospho-alpha-D-ribose 1-diphosphate + L-glutamine + H2O [RHEA:14905]
Step 2 of 2: phosphoribosylamine--glycine ligase (EC 6.3.4.13). Genes: purD (DBO85_01850, A0A2T5PFC6)
  5-phospho-beta-D-ribosylamine + glycine + ATP = N(1)-(5-phospho-beta-D-ribosyl)glycinamide + ADP + phosphate + H(+) [RHEA:17453]

Sub-pathway: N(2)-formyl-N(1)-(5-phospho-D-ribosyl)glycinamide from N(1)-(5-phospho-D-ribosyl)glycinamide (10-formyl THF route)
Step 1 of 1: phosphoribosylglycinamide formyltransferase 1 (EC 2.1.2.2). Genes: purN (DBO85_18510, A0A2T5P4S8)
  N(1)-(5-phospho-beta-D-ribosyl)glycinamide + (6R)-10-formyltetrahydrofolate = N(2)-formyl-N(1)-(5-phospho-beta-D-ribosyl)glycinamide + (6S)-5,6,7,8-tetrahydrofolate + H(+) [RHEA:15053]

Sub-pathway: N(2)-formyl-N(1)-(5-phospho-D-ribosyl)glycinamide from N(1)-(5-phospho-D-ribosyl)glycinamide (formate route)
Step 1 of 1: phosphoribosylglycinamide formyltransferase 2 (EC 6.3.1.21). Genes: purT (DBO85_05055, A0A2T5PCP0)
  N(1)-(5-phospho-beta-D-ribosyl)glycinamide + formate + ATP = N(2)-formyl-N(1)-(5-phospho-beta-D-ribosyl)glycinamide + ADP + phosphate + H(+) [RHEA:24829]

Sub-pathway: 5-amino-1-(5-phospho-D-ribosyl)imidazole from N(2)-formyl-N(1)-(5-phospho-D-ribosyl)glycinamide
Step 1 of 2: phosphoribosylformylglycinamidine synthase (EC 6.3.5.3). Genes: purL (DBO85_05090, A0A2T5PCU8)
  N(2)-formyl-N(1)-(5-phospho-beta-D-ribosyl)glycinamide + L-glutamine + ATP + H2O = 2-formamido-N(1)-(5-O-phospho-beta-D-ribosyl)acetamidine + L-glutamate + ADP + phosphate + H(+) [RHEA:17129]
Step 2 of 2: phosphoribosylformylglycinamidine cyclo-ligase (EC 6.3.3.1). Genes: purM (DBO85_18515, A0A2T5P4Y7)
  2-formamido-N(1)-(5-O-phospho-beta-D-ribosyl)acetamidine + ATP = 5-amino-1-(5-phospho-beta-D-ribosyl)imidazole + ADP + phosphate + H(+) [RHEA:23032]

Sub-pathway: 5-amino-1-(5-phospho-D-ribosyl)imidazole-4-carboxylate from 5-amino-1-(5-phospho-D-ribosyl)imidazole (N5-CAIR route)
Step 1 of 2: 5-(carboxyamino)imidazole ribonucleotide synthase (EC 6.3.4.18). Genes: purK (DBO85_18005, A0A2T5P618)
  5-amino-1-(5-phospho-beta-D-ribosyl)imidazole + hydrogencarbonate + ATP = 5-carboxyamino-1-(5-phospho-D-ribosyl)imidazole + ADP + phosphate + 2 H(+) [RHEA:19317]
Step 2 of 2: 5-(carboxyamino)imidazole ribonucleotide mutase (EC 5.4.99.18). Genes: purE (DBO85_18000, A0A2T5P5Y3)
  5-carboxyamino-1-(5-phospho-D-ribosyl)imidazole + H(+) = 5-amino-1-(5-phospho-D-ribosyl)imidazole-4-carboxylate [RHEA:13193]

Sub-pathway: 5-amino-1-(5-phospho-D-ribosyl)imidazole-4-carboxamide from 5-amino-1-(5-phospho-D-ribosyl)imidazole-4-carboxylate
Step 1 of 2: phosphoribosylaminoimidazolesuccinocarboxamide synthase (EC 6.3.2.6). Genes: purC (DBO85_18745, A0A2T5P4Y9)
  5-amino-1-(5-phospho-D-ribosyl)imidazole-4-carboxylate + L-aspartate + ATP = (2S)-2-[5-amino-1-(5-phospho-beta-D-ribosyl)imidazole-4-carboxamido]succinate + ADP + phosphate + 2 H(+) [RHEA:22628]
Step 2 of 2: adenylosuccinate lyase (EC 4.3.2.2). Genes: DBO85_16120 (A0A2T5P7T8)
  N(6)-(1,2-dicarboxyethyl)-AMP = fumarate + AMP [RHEA:16853]
  (2S)-2-[5-amino-1-(5-phospho-beta-D-ribosyl)imidazole-4-carboxamido]succinate = 5-amino-1-(5-phospho-beta-D-ribosyl)imidazole-4-carboxamide + fumarate [RHEA:23920]

Sub-pathway: formate from 10-formyl-5,6,7,8-tetrahydrofolate
Step 1 of 1: formyltetrahydrofolate deformylase (EC 3.5.1.10). Genes: purU (DBO85_07510, A0A2T5PAK1), purU (DBO85_00540, A0A2T5PEK2)
  (6R)-10-formyltetrahydrofolate + H2O = (6S)-5,6,7,8-tetrahydrofolate + formate + H(+) [RHEA:19833]
